Thiamine biosynthesis in Thermoproteus tenax Kra 1

Genome GCF_000253055.1 (Crenarchaeota); 6 of 11 orthologous groups present.

- ThiC, 4-amino-2-methyl-5-hydroxymethylpyrimidine (HMP) synthase ThiC (COG0422; EC 4.1.99.17): TTX_RS01455 (WP_014126220.1, 429 aa)
  5-amino-1-(5-phospho-beta-D-ribosyl)imidazole + S-adenosyl-L-methionine = 4-amino-2-methyl-5-(phosphooxymethyl)pyrimidine + CO + 5'-deoxyadenosine + formate + L-methionine + 3 H(+)
- ThiD, Hydroxymethylpyrimidine/phosphomethylpyrimidine kinase (COG0351; EC 2.7.1.49;EC 2.7.4.7): TTX_RS04145 (WP_014126768.1, 450 aa)
  4-amino-5-hydroxymethyl-2-methylpyrimidine + ATP = 4-amino-2-methyl-5-(phosphooxymethyl)pyrimidine + ADP + H(+); 4-amino-2-methyl-5-(phosphooxymethyl)pyrimidine + ATP = 4-amino-2-methyl-5-(diphosphooxymethyl)pyrimidine + ADP
- ThiI, Adenylyl- and sulfurtransferase ThiI (COG0301; EC 2.8.1.4): TTX_RS02995 (WP_052883094.1, 488 aa)
  [ThiI sulfur-carrier protein]-S-sulfanyl-L-cysteine + a uridine in tRNA + 2 reduced [2Fe-2S]-[ferredoxin] + ATP + H(+) = [ThiI sulfur-carrier protein]-L-cysteine + a 4-thiouridine in tRNA + 2 oxidized [2Fe-2S]-[ferredoxin] + AMP + diphosphate
- ThiH, 2-iminoacetate synthase ThiH (COG1060; EC 4.1.99.19): TTX_RS09400 (WP_014127818.1, 358 aa), TTX_RS09405 (WP_014127819.1, 344 aa)
  L-tyrosine + S-adenosyl-L-methionine + NADPH = 2-iminoacetate + 4-methylphenol + 5'-deoxyadenosine + L-methionine + NADP(+)
- ThiL, Thiamine monophosphate kinase (COG0611; EC 2.7.4.16): TTX_RS09880 (WP_014127908.1, 284 aa)
  thiamine phosphate + ATP = thiamine diphosphate + ADP
- ThiR, Thiamin biosynthesis enzyme, contains thiamin monophosphate synthase domain (COG1992): TTX_RS03580 (WP_014126654.1, 295 aa), TTX_RS04145 (WP_014126768.1, 450 aa)
Not found in this genome: ThiS (COG2104), ThiE (COG0352), ThiG (COG2022), ThiM (COG2145), ThiN (COG1564)
